A KEGG organism pathway
Organism: Anopheles coluzzii (Eukaryotes > Animals > Insects > Diptera)
Projected from a reference pathway through KEGG orthologs, so not all of it need apply to this organism.

[Reaction sequence 1]
1) Uracil <=> 5,6-Dihydrouracil. 5,6-Dihydrouracil + NADP+ <=> Uracil + NADPH + H+ (R00978, EC 1.3.1.2). Catalysed by dihydropyrimidine dehydrogenase (NADP+): su(r) (120948807).
2) 5,6-Dihydrouracil <=> 3-Ureidopropionate. 5,6-Dihydrouracil + H2O <=> 3-Ureidopropionate (R02269, EC 3.5.2.2). Catalysed by dihydropyrimidinase: CRMP (120947547).
3) 3-Ureidopropionate => beta-Alanine. 3-Ureidopropionate + H2O <=> beta-Alanine + CO2 + Ammonia (R00905, EC 3.5.1.6). Catalysed by beta-ureidopropionase: 120959792.
4) New starting compound: Thymine <=> (R)-5,6-Dihydrothymine. (R)-5,6-Dihydrothymine + NADP+ <=> Thymine + NADPH + H+ (R01415, EC 1.3.1.2). Catalysed by dihydropyrimidine dehydrogenase (NADP+): su(r).
5) (R)-5,6-Dihydrothymine <=> (R)-3-Ureidoisobutyrate. (R)-5,6-Dihydrothymine + H2O <=> (R)-3-Ureidoisobutyrate (R03055, EC 3.5.2.2). Catalysed by dihydropyrimidinase: CRMP.
6) (R)-3-Ureidoisobutyrate => (R)-3-Amino-2-methylpropanoate. (R)-3-Ureidoisobutyrate + H2O <=> (R)-3-Amino-2-methylpropanoate + CO2 + Ammonia (R04666, EC 3.5.1.6). Catalysed by beta-ureidopropionase: 120959792.

[Reaction sequence 2]
1) UDP => dUDP. dUDP + Thioredoxin disulfide + H2O <=> Thioredoxin + UDP (R02018, EC 1.17.4.1). Catalysed by ribonucleoside-diphosphate reductase subunit M1: 120958486, RnrL (120960721); ribonucleoside-diphosphate reductase subunit M2: RnrS (120950558).
2) dUDP <=> dUTP. ATP + dUDP <=> ADP + dUTP (R02331, EC 2.7.4.6). Catalysed by nucleoside-diphosphate kinase: awd (120951225), 120951583, 120950856.
3) dUTP => dUMP. dUTP + H2O <=> dUMP + Diphosphate (R02100, EC 3.6.1.23). Catalysed by dUTP diphosphatase: dUTPase (120955586).
4) dUMP => dTMP. dUMP + 5,10-Methylenetetrahydrofolate <=> Dihydrofolate + dTMP (R02101, EC 2.1.1.45). Catalysed by thymidylate synthase: 120955416.
5) dTMP => dTDP. ATP + dTMP <=> ADP + dTDP (R02094, EC 2.7.4.9). Catalysed by dTMP kinase: 120948266.
6) dTDP <=> dTTP. ATP + dTDP <=> ADP + dTTP (R02093, EC 2.7.4.6). Catalysed by nucleoside-diphosphate kinase: awd, 120951583, 120950856.

[Reaction sequence 3]
1) UMP <=> UDP. ATP + UMP <=> ADP + UDP (R00158, EC 2.7.4.14). Catalysed by UMP-CMP kinase: Dak1 (120948714).
2) UDP <=> UTP. ATP + UDP <=> ADP + UTP (R00156, EC 2.7.4.6). Catalysed by nucleoside-diphosphate kinase: awd, 120951583, 120950856.
3) UTP => CTP. ATP + UTP + Ammonia <=> ADP + Orthophosphate + CTP (R00571, EC 6.3.4.2). Catalysed by CTP synthase: Ctps (120958970). Alternatively: ATP + UTP + L-Glutamine + H2O <=> ADP + Orthophosphate + CTP + L-Glutamate (R00573, EC 6.3.4.2). Catalysed by CTP synthase: Ctps.
4) CTP <=> CDP. ATP + CDP <=> ADP + CTP (R00570, EC 2.7.4.6). Catalysed by nucleoside-diphosphate kinase: awd, 120951583, 120950856.

[Reaction sequence 4]
1) ADP => dADP. dADP + Thioredoxin disulfide + H2O <=> Thioredoxin + ADP (R02017, EC 1.17.4.1). Catalysed by ribonucleoside-diphosphate reductase subunit M1: 120958486, RnrL; ribonucleoside-diphosphate reductase subunit M2: RnrS.
2) dADP => dATP. ATP + dADP <=> ADP + dATP (R01137, EC 2.7.4.6). Catalysed by nucleoside-diphosphate kinase: awd, 120951583, 120950856.
3) New starting compound: GDP => dGDP. dGDP + Thioredoxin disulfide + H2O <=> GDP + Thioredoxin (R02019, EC 1.17.4.1). Catalysed by ribonucleoside-diphosphate reductase subunit M1: 120958486, RnrL; ribonucleoside-diphosphate reductase subunit M2: RnrS.
4) dGDP => dGTP. ATP + dGDP <=> ADP + dGTP (R01857, EC 2.7.4.6). Catalysed by nucleoside-diphosphate kinase: awd, 120951583, 120950856.
5) New starting compound: CDP => dCDP. dCDP + Thioredoxin disulfide + H2O <=> Thioredoxin + CDP (R02024, EC 1.17.4.1). Catalysed by ribonucleoside-diphosphate reductase subunit M1: 120958486, RnrL; ribonucleoside-diphosphate reductase subunit M2: RnrS.
6) dCDP <=> dCTP. ATP + dCDP <=> ADP + dCTP (R02326, EC 2.7.4.6). Catalysed by nucleoside-diphosphate kinase: awd, 120951583, 120950856.
7) New starting compound: UDP => dUDP. Reaction R02018 (120958486, RnrL, RnrS), as in step 1 of reaction sequence 2.
8) dUDP <=> dUTP. Reaction R02331 (awd, 120951583, 120950856), as in step 2 of reaction sequence 2.

[Reaction sequence 5]
1) L-Glutamine => Carbamoyl phosphate. 2 ATP + L-Glutamine + HCO3- + H2O <=> 2 ADP + Orthophosphate + L-Glutamate + Carbamoyl phosphate (R00575, EC 6.3.5.5). Catalysed by carbamoyl-phosphate synthase / aspartate carbamoyltransferase / dihydroorotase: rudimentary (120949972).
2) Carbamoyl phosphate => N-Carbamoyl-L-aspartate. Carbamoyl phosphate + L-Aspartate <=> Orthophosphate + N-Carbamoyl-L-aspartate (R01397, EC 2.1.3.2). Catalysed by carbamoyl-phosphate synthase / aspartate carbamoyltransferase / dihydroorotase: rudimentary.
3) N-Carbamoyl-L-aspartate <=> (S)-Dihydroorotate. (S)-Dihydroorotate + H2O <=> N-Carbamoyl-L-aspartate (R01993, EC 3.5.2.3). Catalysed by carbamoyl-phosphate synthase / aspartate carbamoyltransferase / dihydroorotase: rudimentary.
4) (S)-Dihydroorotate <=> Orotate. (S)-Dihydroorotate + Quinone <=> Orotate + Hydroquinone (R01868, EC 1.3.5.2). Catalysed by dihydroorotate dehydrogenase: Dhod (120961597).
5) Orotate + 5-Phospho-alpha-D-ribose 1-diphosphate <=> Orotidine 5'-phosphate. Orotidine 5'-phosphate + Diphosphate <=> Orotate + 5-Phospho-alpha-D-ribose 1-diphosphate (R01870, EC 2.4.2.10). Catalysed by uridine monophosphate synthetase: r-l (120947231).
6) Orotidine 5'-phosphate => UMP. Orotidine 5'-phosphate <=> UMP + CO2 (R00965, EC 4.1.1.23). Catalysed by uridine monophosphate synthetase: r-l.

[Further reactions]
  UMP => Uridine. UMP + H2O <=> Uridine + Orthophosphate (R00963, EC 3.1.3.5). Catalysed by 5'-nucleotidase: Nt5b (120961404), 120951051; 5'-nucleotidase: 120953694.
  Uridine => UMP. ATP + Uridine <=> ADP + UMP (R00964, EC 2.7.1.48). Catalysed by uridine kinase: l(2)k01209 (120947795), Uck (120949484).
  Uracil <=> Pseudouridine 5'-phosphate. Uracil + D-Ribose 5-phosphate <=> Pseudouridine 5'-phosphate + H2O (R01055, EC 4.2.1.70). Catalysed by pseudouridylate synthase / pseudouridine kinase: 120948809.
  Uridine => UMP. UTP + Uridine <=> UDP + UMP (R00967). Catalysed by uridine kinase: l(2)k01209, Uck.
  Uridine => UMP. GTP + Uridine <=> GDP + UMP (R00968, EC 2.7.1.48). Catalysed by uridine kinase: l(2)k01209, Uck.
  Uridine => UMP. ITP + Uridine <=> IDP + UMP (R00970). Catalysed by uridine kinase: l(2)k01209, Uck.
  Uridine <=> Uracil. Uridine + Orthophosphate <=> Uracil + alpha-D-Ribose 1-phosphate (R01876, EC 2.4.2.3). Catalysed by uridine phosphorylase: 120951657.
  Uridine => UMP. dGTP + Uridine <=> dGDP + UMP (R01880). Catalysed by uridine kinase: l(2)k01209, Uck.
  Uridine => UMP. dTTP + Uridine <=> dTDP + UMP (R02097). Catalysed by uridine kinase: l(2)k01209, Uck.
  Uridine => UMP. dCTP + Uridine <=> dCDP + UMP (R02327). Catalysed by uridine kinase: l(2)k01209, Uck.
  Uridine => UMP. dUTP + Uridine <=> dUDP + UMP (R02332). Catalysed by uridine kinase: l(2)k01209, Uck.
  UDP => UMP. UDP + H2O <=> UMP + Orthophosphate (R00155, EC 3.6.1.6). Catalysed by ectonucleoside triphosphate diphosphohydrolase 5/6: NTPase (120955698); soluble calcium-activated nucleotidase 1: 120952836.
  dUMP => dUDP. ATP + dUMP <=> ADP + dUDP (R02098, EC 2.7.4.9). Catalysed by dTMP kinase: 120948266.
  dUMP => Deoxyuridine. dUMP + H2O <=> Deoxyuridine + Orthophosphate (R02102, EC 3.1.3.5, 3.1.3.89). Catalysed by 5'-nucleotidase: Nt5b, 120951051; 5'-deoxynucleotidase: 120955123; 5'-nucleotidase: 120953694.
  Deoxyuridine => dUMP. ATP + Deoxyuridine <=> ADP + dUMP (R02099, EC 2.7.1.145). Catalysed by deoxynucleoside kinase: 120953957.
  Deoxyuridine <=> Uracil. Deoxyuridine + Orthophosphate <=> Uracil + 2-Deoxy-D-ribose 1-phosphate (R02484, EC 2.4.2.3). Catalysed by uridine phosphorylase: 120951657.
  dTMP => Thymidine. dTMP + H2O <=> Thymidine + Orthophosphate (R01569, EC 3.1.3.5, 3.1.3.89). Catalysed by 5'-nucleotidase: Nt5b, 120951051; 5'-deoxynucleotidase: 120955123; 5'-nucleotidase: 120953694.
  Thymidine => dTMP. ATP + Thymidine <=> ADP + dTMP (R01567, EC 2.7.1.145). Catalysed by deoxynucleoside kinase: 120953957.
  Cytidine => CMP. ATP + Cytidine <=> ADP + CMP (R00513, EC 2.7.1.48). Catalysed by uridine kinase: l(2)k01209, Uck.
  CMP => Cytidine. CMP + H2O <=> Cytidine + Orthophosphate (R00511, EC 3.1.3.5, 3.1.3.91). Catalysed by 5'-nucleotidase: Nt5b, 120951051; 5'-nucleotidase: 120953694; 7-methylguanosine nucleotidase: cN-IIIB (120955130).
  Cytidine => CMP. UTP + Cytidine <=> UDP + CMP (R00516). Catalysed by uridine kinase: l(2)k01209, Uck.
  CMP <=> CDP. ATP + CMP <=> ADP + CDP (R00512, EC 2.7.4.14). Catalysed by UMP-CMP kinase: Dak1.
  dCMP => dUMP. dCMP + H2O <=> dUMP + Ammonia (R01663, EC 3.5.4.12). Catalysed by dCMP deaminase: 120955832.
  dCMP => Deoxycytidine. dCMP + H2O <=> Deoxycytidine + Orthophosphate (R01664, EC 3.1.3.5, 3.1.3.89). Catalysed by 5'-nucleotidase: Nt5b, 120951051; 5'-deoxynucleotidase: 120955123; 5'-nucleotidase: 120953694.
  Deoxycytidine => dCMP. ATP + Deoxycytidine <=> ADP + dCMP (R01666, EC 2.7.1.145). Catalysed by deoxynucleoside kinase: 120953957.
  dCMP <=> dCDP. ATP + dCMP <=> ADP + dCDP (R01665, EC 2.7.4.14). Catalysed by UMP-CMP kinase: Dak1.
  2'-Deoxy-5-hydroxymethylcytidine-5'-diphosphate => 2'-Deoxy-5-hydroxymethylcytidine-5'-triphosphate. 2'-Deoxy-5-hydroxymethylcytidine-5'-diphosphate + ATP <=> 2'-Deoxy-5-hydroxymethylcytidine-5'-triphosphate + ADP (R00139, EC 2.7.4.6). Catalysed by nucleoside-diphosphate kinase: awd, 120951583, 120950856.
  Deoxycytidine => Deoxyuridine. Deoxycytidine + H2O <=> Deoxyuridine + Ammonia (R02485, EC 3.5.4.5). Catalysed by cytidine deaminase: 120955288.
  Cytidine => CMP. GTP + Cytidine <=> GDP + CMP (R00517, EC 2.7.1.48). Catalysed by uridine kinase: l(2)k01209, Uck.
  Cytidine => CMP. dATP + Cytidine <=> dADP + CMP (R01548). Catalysed by uridine kinase: l(2)k01209, Uck.
  Cytidine => Uridine. Cytidine + H2O <=> Uridine + Ammonia (R01878, EC 3.5.4.5). Catalysed by cytidine deaminase: 120955288.
  Cytidine => CMP. dGTP + Cytidine <=> dGDP + CMP (R02091). Catalysed by uridine kinase: l(2)k01209, Uck.
  Cytidine => CMP. dCTP + Cytidine <=> dCDP + CMP (R02371). Catalysed by uridine kinase: l(2)k01209, Uck.
  Cytidine => CMP. dUTP + Cytidine <=> dUDP + CMP (R02372). Catalysed by uridine kinase: l(2)k01209, Uck.
  P1,P4-Bis(5'-uridyl) tetraphosphate => UTP. P1,P4-Bis(5'-uridyl) tetraphosphate + H2O <=> UTP + UMP (R00969, EC 3.6.1.17). Catalysed by bis(5'-nucleosidyl)-tetraphosphatase: Apf (120955684).
  Pseudouridine => Pseudouridine 5'-phosphate. ATP + Pseudouridine <=> ADP + Pseudouridine 5'-phosphate (R03315, EC 2.7.1.83). Catalysed by pseudouridylate synthase / pseudouridine kinase: 120948809.

[Compounds on the reference map, across all species]
UDP; DNA; RNA; CMP; CTP; L-Glutamine; UTP; Urea; beta-Alanine; UMP; Uracil; CDP; 5-Phospho-alpha-D-ribose 1-diphosphate; Carbamoyl phosphate; Thymine; Thymidine; 3-Oxopropanoate; dCMP; Orotate; Uridine; (S)-Dihydroorotate; dTDP; dTMP; dUMP; Cytosine; Malonate; 5,6-Dihydrouracil; N-Carbamoyl-L-aspartate; dCTP; dTTP; dUTP; Cytidine; Deoxyuridine; 2-Deoxy-D-ribose 1-phosphate; dCDP; Barbiturate; Deoxycytidine; 3',5'-Cyclic CMP; 3-Hydroxypropanoate; Orotidine 5'-phosphate; Pseudouridine 5'-phosphate; (R)-3-Amino-2-methylpropanoate; dUDP; 3'-UMP; Carbamate; Pseudouridine; Methylmalonate; 2',3'-Cyclic CMP; 2',3'-Cyclic UMP; 5-Methylcytosine; 3-Ureidopropionate; 5-Hydroxymethyldeoxycytidylate; 5-Methylbarbiturate; 3'-CMP; P1,P4-Bis(5'-uridyl) tetraphosphate; 2'-Deoxy-5-hydroxymethylcytidine-5'-diphosphate; 2'-Deoxy-5-hydroxymethylcytidine-5'-triphosphate; 3-Oxo-3-ureidopropanoate; (Z)-3-Ureidoacrylate peracid; (Z)-3-Peroxyaminoacrylate; Aminoacrylate; Ureidoacrylate; 3-Oxo-3-ureidoisobutyrate; (R)-5,6-Dihydrothymine; (R)-3-Ureidoisobutyrate; 3',5'-Cyclic UMP

The pathway described above: Pyrimidine metabolism - Anopheles coluzzii
KEGG pathway acoz00240
Class: Metabolism > Nucleotide metabolism

[Modules complete in this genome]
  Pyrimidine degradation, uracil => beta-alanine, thymine => 3-aminoisobutanoate (M00046)
  Pyrimidine ribonucleotide biosynthesis, UMP => UDP/UTP,CDP/CTP (M00052)
  Deoxyribonucleotide biosynthesis, ADP/GDP/CDP/UDP => dATP/dGTP/dCTP/dUTP (M00053)
  Pyrimidine deoxyribonucleotide biosynthesis, UDP => dTTP (M00938)

[Related pathways]
  Pentose phosphate pathway; Arginine biosynthesis; Alanine, aspartate and glutamate metabolism; Valine, leucine and isoleucine degradation; beta-Alanine metabolism
